Organism: Bifidobacterium commune. Proteins placed by automatic annotation (unreviewed entries).

Sub-pathway: UDP from UMP (UMPK route)
Step 1 of 1: UMP kinase (EC 2.7.4.22). Genes: pyrH (GA0061077_0418, A0A1C4H1H6)
  UMP + ATP = UDP + ADP [RHEA:24400]

Sub-pathway: CTP from UDP
Step 2 of 2: CTP synthase (glutamine hydrolyzing) (EC 6.3.4.2). Genes: pyrG (GA0061077_0538, A0A1C4H2A9)
  UTP + L-glutamine + ATP + H2O = CTP + L-glutamate + ADP + phosphate + 2 H(+) [RHEA:26426]
  UTP + NH4(+) + ATP = CTP + ADP + phosphate + 2 H(+) [RHEA:16597]
  L-glutamine + H2O = L-glutamate + NH4(+) [RHEA:15889]

Pathway: CTP biosynthesis via de novo pathway (pyrimidine metabolism) in Bifidobacterium commune.
